Clusters of the STRING functional association network
Organism: Mammaliicoccus lentus
Each line gives the genes, then the name.

SCU51956.1, SCU51962.1, rdgB, murI_2, yusO_3, mutS2, polX, SCU52054.1, zapA, rnhC, SCU52077.1 -> Mostly uncharacterized, incl. Ribonuclease HII, and Septin ring assembly
mutS2, polX, SCU52054.1, zapA, rnhC -> Mixed, incl. Ribonuclease HII, and Septin ring assembly
SCU51956.1, SCU51962.1, rdgB, murI_2, yusO_3 -> Mixed, incl. Asp/Glu/Hydantoin racemase, and Nucleotide metabolism
folC, dsdA, msrAB, SCU37248.1, SCU37259.1, sdhB_1, sdhA_1, recG, SCU37325.1, efp, yhhQ, cvfC, SCU48483.1, SCU48492.1, thyA, dfrA, plsC_2, SCU48534.1, SCU48543.1, msrA2, msrB, SCU48580.1, ctpA, SCU48600.1, ybjG_2, SCU52200.1 -> Mixed, incl. Oxidoreductase activity, acting on a sulfur group of donors, disulfide as acceptor, and Ammonia-lyase activity
folC, msrAB, efp, yhhQ, cvfC, SCU48483.1, SCU48492.1, thyA, dfrA, plsC_2, SCU48543.1, msrA2, msrB, SCU48580.1, ctpA, SCU48600.1, ybjG_2 -> Mixed, incl. Oxidoreductase activity, acting on a sulfur group of donors, disulfide as acceptor, and Folic acid-containing compound biosynthetic process
folC, msrAB, thyA, dfrA, plsC_2, SCU48543.1, msrA2, msrB, SCU48580.1, ctpA, SCU48600.1, ybjG_2 -> Mixed, incl. Oxidoreductase activity, acting on a sulfur group of donors, disulfide as acceptor, and Folic acid-containing compound biosynthetic process
folC, thyA, dfrA, plsC_2, SCU48543.1 -> Folic acid-containing compound biosynthetic process, and dTTP metabolic process
rpsD, rpsK, rpsM, rpmJ, rpsE, rplE, rplX, rplV, rpsJ, rpsG -> Mixed, incl. Small ribosomal subunit, and Ribosomal protein L2, domain 2
rpsD, rpsK, rplV, rpsJ, rpsG -> Small ribosomal subunit, and Large ribosomal subunit
efp, yhhQ, cvfC, SCU48483.1, SCU48492.1 -> Mixed, incl. Thylakoid, and Disulphide isomerase
dsdA, sdhB_1, sdhA_1, recG, SCU37325.1 -> L-serine ammonia-lyase activity, and Sortase domain
gcp, rimI, ydiC, ydiB, SCT91533.1, nnrD, SCU01810.1, SCU01886.1, recR, rssA, sak -> Mixed, incl. tRNA threonylcarbamoyladenosine modification, and Bacterial nucleoid
gcp, rimI, ydiC, ydiB, SCT91533.1 -> tRNA threonylcarbamoyladenosine modification, and Acetyltransferase (GNAT) domain
SCU01810.1, SCU01886.1, recR, rssA, sak -> Bacterial nucleoid, and Protein processing
SCT84432.1, pepA_1, SCT84490.1, trxA_1, SCT84578.1, pheT_1, sftA, SCT84733.1, ppnK_1, mutM, coaE, nrdR, dnaB, dnaI, lysP_1, cobB, SCU15920.1, SCU15946.1, SCU25649.1, dacA-2, mgtE_2, rluD_2, ppnK_2, relA2, SCU38623.1, yjbK, yjbI, SCU38666.1, pepF1_1, SCU38706.1, spxA_2, SCU42276.1, dipZ, SCU42313.1, SCU42337.1, SCU42351.1, fer, SCU45313.1, recU, SCU48331.1, ypsA, gpsB, SCU49761.1, ecsA_2, hit, SCU49785.1, hpr, SCU49806.1, prsA, SCU51149.1, SCU51159.1, yidD, SCU52239.1, ytkD, SCU52257.1, ywaC, SCU52958.1, SCU52963.1, mutY, SCU52975.1 -> Mostly uncharacterized, incl. Sporulation, and Thioredoxin-like superfamily
SCT84432.1, pepA_1, SCT84490.1, trxA_1, SCT84578.1, pheT_1, sftA, SCT84733.1, ppnK_1, cobB, SCU15920.1, SCU15946.1, mgtE_2, rluD_2, ppnK_2, relA2, SCU38623.1, yjbK, yjbI, SCU38666.1, fer, SCU45313.1, SCU49761.1, ecsA_2, hit, SCU49785.1, hpr, SCU49806.1, prsA, SCU51149.1, SCU51159.1, yidD, SCU52239.1, ytkD, SCU52257.1, ywaC -> Mostly uncharacterized, incl. Sporulation, and RelA/SpoT
SCT84432.1, pepA_1, SCT84490.1, trxA_1, SCT84578.1, pheT_1, sftA, SCT84733.1, SCU15920.1, SCU15946.1, fer, SCU45313.1, SCU49761.1, ecsA_2, hit, SCU49785.1, hpr, SCU49806.1, prsA, SCU51149.1, SCU51159.1, yidD, SCU52239.1, ytkD, SCU52257.1 -> Mixed, incl. Sporulation, and Iron ion binding
SCU15920.1, SCU15946.1, fer, SCU45313.1, SCU49761.1, ecsA_2, hit, SCU49785.1, hpr, SCU49806.1, prsA, SCU51149.1, SCU51159.1, yidD, SCU52239.1, ytkD, SCU52257.1 -> Mixed, incl. Establishment of competence for transformation, and Iron ion binding
SCU15920.1, SCU15946.1, fer, SCU45313.1, SCU51149.1, SCU51159.1 -> Mixed, incl. CAP-associated N-terminal, and YheA/YmcA-like domain superfamily
SCU49761.1, ecsA_2, hit, SCU49785.1, hpr, SCU49806.1, prsA -> Mixed, incl. YtxH-like protein, and Putative zincin peptidase
rpsM, rpmJ, rpsE, rplE, rplX -> Ribosomal protein L2, domain 2, and tRNA-binding
SCT84432.1, pepA_1, SCT84578.1, pheT_1, sftA, SCT84733.1 -> Mixed, incl. tRNA-binding domain, and This domain directs oriented DNA translocation and forms a winged helix structure. Mutated proteins with substitutions in the FtsK gamma DNA-recognition helix are impaired in DNA binding.
ppnK_1, cobB, mgtE_2, rluD_2, ppnK_2, relA2, SCU38623.1, yjbK, yjbI, SCU38666.1, ywaC -> Mixed, incl. RelA/SpoT, and NAD kinase
rluD_2, SCU38623.1, yjbK, yjbI, SCU38666.1 -> Mixed, incl. Gas transport, and RNA pseudouridylate synthase
mutM, coaE, nrdR, dnaB, dnaI, lysP_1, SCU25649.1, dacA-2, pepF1_1, SCU38706.1, spxA_2, SCU42276.1, dipZ, SCU42313.1, SCU42337.1, SCU42351.1, recU, SCU48331.1, ypsA, gpsB, SCU52958.1, SCU52963.1, mutY, SCU52975.1 -> Mostly uncharacterized, incl. Primosome complex, and Base-excision repair
mutM, coaE, nrdR, dnaB, dnaI, lysP_1, SCU25649.1, dacA-2, pepF1_1, SCU38706.1, spxA_2, recU, SCU48331.1, ypsA, gpsB -> Mixed, incl. Primosome complex, and Zinc-finger
SCU25649.1, dacA-2, recU, SCU48331.1, ypsA, gpsB -> Mixed, incl. Phosphorus-oxygen lyase activity, and Regulation of molecular function
mutM, coaE, nrdR, dnaB, dnaI -> Primosome complex, and Coenzyme A biosynthesis
SCU42276.1, dipZ, SCU42313.1, SCU42337.1, SCU42351.1 -> Mixed, incl. Cytochrome complex assembly, and Cell membrane
msrC, ezrA, iscS_1, thiI, yfcA_1, sppA, SCT85772.1, tpx, SCT85829.1, SCT85931.1, nifS, limB_4, yheS_2, iscS_2, mnmA, yrrB, recD, alaS, SCU52512.1, yrrK, SCU52527.1, yceG, SCU52542.1, yhbU_1, yhbU_2 -> Mixed, incl. [2Fe-2S] cluster assembly, and Peptidase U32
limB_4, yheS_2, mnmA, yrrB, recD, alaS, SCU52512.1, yrrK, SCU52527.1, yceG, SCU52542.1, yhbU_1, yhbU_2 -> Mixed, incl. Peptidase U32, and RNA capping
yheS_2, mnmA, yrrB, recD, alaS -> Mixed, incl. tRNA methyl transferase HUP domain, and UvrD-like helicase C-terminal domain
msrC, ezrA, iscS_1, thiI, yfcA_1, sppA, SCT85772.1, tpx, SCT85829.1, SCT85931.1, nifS, iscS_2 -> Mixed, incl. [2Fe-2S] cluster assembly, and GAF domain
msrC, ezrA, iscS_1, thiI, yfcA_1, nifS, iscS_2 -> Mixed, incl. [2Fe-2S] cluster assembly, and GAF domain
sppA, SCT85772.1, tpx, SCT85829.1, SCT85931.1 -> Mixed, incl. Peroxiredoxin activity, and DNA alkylation
hu, SCU45435.1, ubiE, hepT, SCU45492.1, SCU45503.1, SCU45509.1, SCU45569.1, SCU45578.1, menA, ypjD, pimB, cca, birA, dnaD, nth, SCU48299.1 -> Mixed, incl. Quinone metabolic process, and IDEAL domain
hu, SCU45435.1, ubiE, hepT, SCU45492.1, SCU45503.1, SCU45509.1, SCU45569.1, SCU45578.1, menA -> Mixed, incl. Menaquinone biosynthesis, and IDEAL domain
hu, SCU45435.1, ubiE, hepT, menA -> Menaquinone biosynthesis, and Polyprenyl synthetase
SCU45492.1, SCU45503.1, SCU45509.1, SCU45569.1, SCU45578.1 -> Mixed, incl. IDEAL domain, and Tetratricopeptide repeats
ypjD, pimB, cca, birA, dnaD, nth, SCU48299.1 -> Mixed, incl. Replication initiation and membrane attachment, and DNA-(apurinic or apyrimidinic site) endonuclease activity
